Staphylococcus epidermidis HD104-2

Carbohydrate-active enzymes of this genome, by CAZy family (locus or protein name [GenBank protein]).
Taxonomy ID: 1282
Lineage: cellular organisms; Bacteria; Bacillati; Bacillota; Bacilli; Caryophanales; Staphylococcaceae; Staphylococcus
Glycoside Hydrolases (GH) in 11 proteins; GlycosylTransferases (GT) in 21 proteins; Carbohydrate Esterases (CE) in 1 proteins; Carbohydrate-Binding Modules (CBM) in 4 proteins

GH1
  HKH64_03425 (LacG) [QRL16593.1]
GH13
  HKH64_09115 [QRL17644.1]
GH25
  HKH64_11305 [QRL18022.1]
GH32
  HKH64_04155 [QRL18077.1]
GH73
  HKH64_10340 [QRL17880.1]
  HKH64_06990 [QRL17235.1]
  HKH64_02890 [QRL16488.1]
  HKH64_01105 [QRL16150.1]
GH170
  HKH64_02845 [QRL16479.1]
GHnc
  HKH64_03885 [QRL16675.1]
  HKH64_01750 [QRL16271.1]
GT2
  HKH64_02580 [QRL16426.1]
  HKH64_05615 [QRL16991.1]
  HKH64_05320 [QRL16935.1]
GT4
  HKH64_08915 (BshA) [QRL17606.1]
  HKH64_11050 [QRL17976.1]
  HKH64_01055 (GtfA) [QRL16140.1]
  HKH64_00495 (GtfA) [QRL16038.1]
  HKH64_04910 [QRL16857.1]
  HKH64_02600 [QRL16430.1]
  HKH64_02145 [QRL16348.1]
GT8
  HKH64_00500 (GtfB) [QRL16039.1]
  HKH64_01060 (GtfB) [QRL16141.1]
GT26
  HKH64_05300 [QRL16931.1]
GT28
  HKH64_08740 [QRL17573.1]
  HKH64_06855 [QRL17212.1]
GT51
  HKH64_10165 [QRL17846.1]
  HKH64_08875 [QRL17598.1]
  HKH64_04550 (SgtB) [QRL16798.1]
GT119
  HKH64_07290 [QRL17294.1]
  HKH64_03940 [QRL16686.1]
GTnc
  HKH64_01420 [QRL16209.1]
CE9
  HKH64_05600 (NagA) [QRL16988.1]
CBM50
  HKH64_09015 (EbpS) [QRL17626.1]
  HKH64_05900 [QRL17041.1]
CBM50+CBM50
  HKH64_05410 [QRL16952.1]
CBM50+CBM50+CBM50
  HKH64_11055 (AaE) [QRL17977.1]